MapMan bin: Coenzyme metabolism > thiamine pyrophosphate biosynthesis > thiazole biosynthesis
Species: Solanum tuberosum
Database: MapMan bin assignment (PLAZA 5.0)
Identifier: 7.2.2
Parent bin: Coenzyme metabolism > thiamine pyrophosphate biosynthesis
Child terms with annotated genes: Coenzyme metabolism > thiamine pyrophosphate biosynthesis > thiazole biosynthesis > biosynthetic protein (Thi4) (1); Coenzyme metabolism > thiamine pyrophosphate biosynthesis > thiazole biosynthesis > hydoxyethylthiazole kinase (2)

Coenzyme metabolism > thiamine pyrophosphate biosynthesis > thiazole biosynthesis > biosynthetic protein (Thi4) (1):
LOC102598996

Coenzyme metabolism > thiamine pyrophosphate biosynthesis > thiazole biosynthesis > hydoxyethylthiazole kinase (2):
PGSC0003DMG400027217, PGSC0003DMG402027165
